Pathway: VEGF signaling pathway - Vidua chalybeata (village indigobird)
KEGG pathway vcha04370
Organism: Vidua chalybeata (village indigobird) (Eukaryotes > Animals > Birds > Passeriformes)
Genes are placed on KEGG's reference pathway by orthology. The organism may not use every step.
Only part of this genome's gene assignments is listed here.
Class: Environmental Information Processing > Signal transduction

There is now much evidence that VEGFR-2 is the major mediator of VEGF-driven responses in endothelial cells and it is considered to be a crucial signal transducer in both physiologic and pathologic angiogenesis. The binding of VEGF to VEGFR-2 leads to a cascade of different signaling pathways, resulting in the up-regulation of genes involved in mediating the proliferation and migration of endothelial cells and promoting their survival and vascular permeability. For example, the binding of VEGF to VEGFR-2 leads to dimerization of the receptor, followed by intracellular activation of the PLCgamma;PKC-Raf kinase-MEK-mitogen-activated protein kinase (MAPK) pathway and subsequent initiation of DNA synthesis and cell growth, whereas activation of the phosphatidylinositol 3' -kinase (PI3K)-Akt pathway leads to increased endothelial-cell survival. Activation of PI3K, FAK, and p38 MAPK is implicated in cell migration signaling.

[Interactions and regulation (reference wiring, genes placed by orthology)]
- VEGFA activates KDR.
- KDR activates PLCG1/PLCG2/128792415 [PLCG1], SHC2, PTK2, PXN, CDC42, PIK3CB group (PIK3CB, PIK3CA, PIK3CD, PIK3R1, PIK3R3, PIK3R2) and SRC.
- PLCG1/PLCG2/128792415 [PLCG1] activates PPP3CA group (PPP3CA, PPP3CB, PPP3CC, PPP3R1) and PLA2G4F group (PLA2G4F, PLA2G4A, 128789367 [PLA2G4], 128789467 [PLA2G4]) via Calcium cation.
- PLCG1/PLCG2/128792415 [PLCG1] activates PRKCA/PRKCB via Diacylglycerol.
- PRKCA/PRKCB activates RAF1.
- PRKCA/PRKCB activates SPHK1 by phosphorylation.
- SPHK1 acts indirectly on KRAS/NRAS.
- KRAS/NRAS activates RAF1.
- RAF1 activates MAP2K1/MAP2K2 by phosphorylation.
- MAP2K1/MAP2K2 activates MAPK1 by phosphorylation.
- MAPK1 activates PLA2G4F group.
- SRC activates PIK3CB group.
- PIK3CB group activates AKT3/AKT1 via Phosphatidylinositol-3,4,5-trisphosphate.
- AKT3/AKT1 inhibits CASP9 by phosphorylation.
- CDC42 activates MAPK12 group (MAPK12, MAPK11, MAPK13, MAPK14).
- MAPK12 group activates MAPKAPK2/MAPKAPK3 by phosphorylation.

[Genes]
- PIK3CB (128792956): phosphatidylinositol-4,5-bisphosphate 3-kinase catalytic subunit alpha/beta/delta [K00922; EC 2.7.1.153]
- PIK3CA (128793042): phosphatidylinositol-4,5-bisphosphate 3-kinase catalytic subunit alpha/beta/delta [K00922; EC 2.7.1.153]
- PIK3CD (128798989): phosphatidylinositol-4,5-bisphosphate 3-kinase catalytic subunit alpha/beta/delta [K00922; EC 2.7.1.153]
- 128792415: phosphatidylinositol phospholipase C, gamma-1 [K01116; EC 3.1.4.11]
- PLCG1 (128796780): phosphatidylinositol phospholipase C, gamma-1 [K01116; EC 3.1.4.11]
- PIK3R1 (128781713): phosphoinositide-3-kinase regulatory subunit alpha/beta/delta [K02649]
- PIK3R3 (128792004): phosphoinositide-3-kinase regulatory subunit alpha/beta/delta [K02649]
- PIK3R2 (128800581): phosphoinositide-3-kinase regulatory subunit alpha/beta/delta [K02649]
- PRKCA (128797566): classical protein kinase C alpha type [K02677; EC 2.7.11.13]
- PPP3CA (128787111): serine/threonine-protein phosphatase 2B catalytic subunit [K04348; EC 3.1.3.16]
- PPP3CB (128791202): serine/threonine-protein phosphatase 2B catalytic subunit [K04348; EC 3.1.3.16]
- PPP3CC (128800986): serine/threonine-protein phosphatase 2B catalytic subunit [K04348; EC 3.1.3.16]
- RAF1 (128793917): RAF proto-oncogene serine/threonine-protein kinase [K04366; EC 2.7.11.1]
- MAP2K1 (128794638): mitogen-activated protein kinase kinase 1 [K04368; EC 2.7.12.2]
- MAP2K2 (128800697): mitogen-activated protein kinase kinase 2 [K04369; EC 2.7.12.2]
- MAPK1 (128796975): mitogen-activated protein kinase 1/3 [K04371; EC 2.7.11.24]
- CDC42 (128799039): cell division control protein 42 [K04393]
- CASP9 (128799011): caspase 9 [K04399; EC 3.4.22.62]
- MAPK12 (128787726): p38 MAP kinase [K04441; EC 2.7.11.24]
- MAPK11 (128787727): p38 MAP kinase [K04441; EC 2.7.11.24]
- MAPK13 (128799516): p38 MAP kinase [K04441; EC 2.7.11.24]
- MAPK14 (128799517): p38 MAP kinase [K04441; EC 2.7.11.24]
- MAPKAPK2 (128799661): mitogen-activated protein kinase-activated protein kinase 2 [K04443; EC 2.7.11.1]
- MAPKAPK3 (128794119): mitogen-activated protein kinase-activated protein kinase 3 [K04444; EC 2.7.11.1]
- AKT3 (128785101): RAC serine/threonine-protein kinase [K04456; EC 2.7.11.1]
- AKT1 (128789564): RAC serine/threonine-protein kinase [K04456; EC 2.7.11.1]
- SPHK1 (128797725): sphingosine kinase [K04718; EC 2.7.1.91]
- KDR (128787386): kinase insert domain protein receptor [K05098; EC 2.7.10.1]
- VEGFA (128785408): vascular endothelial growth factor A [K05448]
- SRC (128796635): tyrosine-protein kinase Src [K05704; EC 2.7.10.2]
- PTK2 (128792892): focal adhesion kinase 1 [K05725; EC 2.7.10.2]
- PXN (128796937): paxillin [K05760]
- PLCG2 (128793449): phosphatidylinositol phospholipase C, gamma-2 [K05859; EC 3.1.4.11]
- PPP3R1 (128785477): serine/threonine-protein phosphatase 2B regulatory subunit [K06268]
- KRAS (128788093): GTPase KRas [K07827]
- NRAS (128799618): GTPase NRas [K07828]
- PTGS2 (128792110): prostaglandin-endoperoxide synthase 2 [K11987; EC 1.14.99.1]
- 128789367: LOW QUALITY PROTEIN: cytosolic phospholipase A2 epsilon-like [K16342; EC 3.1.1.4]
- 128789467: cytosolic phospholipase A2 epsilon-like [K16342; EC 3.1.1.4]
- PLA2G4F (128789482): cytosolic phospholipase A2 zeta isoform X1 [K16342; EC 3.1.1.4]
- PLA2G4A (128792109): cytosolic phospholipase A2 [K16342; EC 3.1.1.4]
- SHC2 (128800766): SHC-transforming protein 2 [K17447]
- PRKCB (128796205): classical protein kinase C beta type [K19662; EC 2.7.11.13]
